EIF5A hypusination in Rhagologus leucostigma

Class: Protein modification. Proteins placed by automatic annotation (unreviewed entries).

Member: deoxyhypusine monooxygenase (EC 1.14.99.29). Genes: Dohh (RHALEU_R13372, A0A7K8CHW0)
  [eIF5A protein]-deoxyhypusine + AH2 + O2 = [eIF5A protein]-hypusine + A + H2O [RHEA:14101]
